Lipoprotein biosynthesis (diacylglyceryl transfer) in Phytohabitans rumicis

Class: Protein modification. Proteins placed by automatic annotation (unreviewed entries).

Member: phosphatidylglycerol--prolipoprotein diacylglyceryl transferase (EC 2.5.1.145). Genes: lgt (Prum_019280, A0A6V8L2F4)
  L-cysteinyl-[prolipoprotein] + a 1,2-diacyl-sn-glycero-3-phospho-(1'-sn-glycerol) = an S-1,2-diacyl-sn-glyceryl-L-cysteinyl-[prolipoprotein] + sn-glycerol 1-phosphate + H(+) [RHEA:56712]
